Organism: Desulfacinum infernum DSM 9756. Proteins placed by automatic annotation (unreviewed entries).

Sub-pathway: L-seryl-tRNA(Sec) from L-serine and tRNA(Sec)
Step 1 of 1: serine--tRNA ligase (EC 6.1.1.11). Genes: serS (SAMN02745206_02245, A0A1M5CQH4)
  tRNA(Sec) + L-serine + ATP = L-seryl-tRNA(Sec) + AMP + diphosphate + H(+) [RHEA:42580]
  tRNA(Ser) + L-serine + ATP = L-seryl-tRNA(Ser) + AMP + diphosphate + H(+) [RHEA:12292]

Sub-pathway: selenocysteinyl-tRNA(Sec) from L-seryl-tRNA(Sec) (bacterial route)
Step 1 of 1: L-seryl-tRNA(Sec) selenium transferase (EC 2.9.1.1). Genes: selA (SAMN02745206_02629, A0A1M5ECE3)
  L-seryl-tRNA(Sec) + selenophosphate + H(+) = L-selenocysteinyl-tRNA(Sec) + phosphate [RHEA:22728]

Pathway: selenocysteinyl-tRNA(Sec) biosynthesis (aminoacyl-trna biosynthesis) in Desulfacinum infernum DSM 9756.
